Path2Models BMID000000141450: Glycine, serine and threonine metabolism
Organism: Alteromonas sp. (strain SN2)
37 reactions and 54 genes.
The model assigns no subsystems; reactions are grouped by the KEGG pathway of their KEGG reaction, so a group may be only a fragment of its pathway. Arrows are two-way because the pipeline did not curate directions.

reaction | equation | compartment | EC | gene rule | PMID
ATP:L-aspartate 4-phosphotransferase | ATP + L-aspartate(1-) ⇌ 4-phosphonato-L-aspartic acid(2-) + ADP | intracellular | 2.7.2.4 | thrA [ambt_01950] or lysC [ambt_14820] or MetaCyc_GHV1_1359_MONOMER or MetaCyc_GHV1_399_MONOMER or MetaCyc_GHV1_2980_MONOMER | -
L-Aspartate-4-semialdehyde:NADP+ oxidoreductase (phosphorylating) | H(+) + 4-phosphonato-L-aspartic acid(2-) + NADPH ⇌ L-aspartate 4-semialdehyde + NADP(+) + phosphate | intracellular | 1.2.1.11 | AMBT_RS05015 [ambt_05050] or asd [ambt_11965] or MetaCyc_GHV1_1023_MONOMER or MetaCyc_GHV1_2407_MONOMER | -
L-Homoserine:NAD+ oxidoreductase | H(+) + NADH(2-) + L-aspartate 4-semialdehyde ⇌ L-homoserine zwitterion + NAD(+) | intracellular | 1.1.1.3 | thrA [ambt_01950] | -
ATP:L-homoserine O-phosphotransferase | H(+) + O-phosphonato-L-homoserine(2-) + ADP ⇌ ATP + L-homoserine zwitterion | intracellular | 2.7.1.39 | thrB [ambt_01955] or MetaCyc_GHV1_400_MONOMER | -
L-homoserine:NADP+ oxidoreductase | H(+) + L-aspartate 4-semialdehyde + NADPH ⇌ L-homoserine zwitterion + NADP(+) | intracellular | 1.1.1.3 | thrA [ambt_01950] or MetaCyc_GHV1_399_MONOMER | -
p-Cumic alcohol:NADP+ oxidoreductase | H2O + betaine aldehyde + NADP(+) ⇌ 2 H(+) + betaine + NADPH | intracellular | 1.2.1.8 | betB [ambt_06935] | -
p-cumic alcohol:NAD+ oxidoreductase | H2O + betaine aldehyde + NAD(+) ⇌ 2 H(+) + NADH(2-) + betaine | intracellular | 1.2.1.3, 1.2.1.8 | betB [ambt_06935] or MetaCyc_GHV1_1388_MONOMER | -
Trimethylaminoacetate:L-homosysteine S-methyltransferase | homocysteine zwitterion + betaine ⇌ N,N-dimethylglycine zwitterion + L-methionine zwitterion | intracellular | 2.1.1.5 | AMBT_RS09135 [ambt_09350] or metH [ambt_13150] | -
3-Phospho-D-glycerate:NAD+ 2-oxidoreductase | H(+) + NADH(2-) + 3-phospho-hydroxypyruvate ⇌ 3-phospho-D-glycerate + NAD(+) | intracellular | 1.1.1.95 | serA [ambt_02385] or MetaCyc_GHV1_486_MONOMER | -
2-Phospho-D-glycerate 2,3-phosphomutase | 3-phospho-D-glycerate ⇌ 2-phospho-D-glycerate | intracellular | 5.4.2.1, 5.4.2.4 | gpmA [ambt_16565] or MetaCyc_GHV1_1308_MONOMER or MetaCyc_GHV1_3327_MONOMER | -
ATP:(R)-glycerate 3-phosphotransferase | H(+) + 3-phospho-D-glycerate + ADP ⇌ D-glycerate + ATP | intracellular | 2.7.1.31 | AMBT_RS08735 [ambt_08950] | -
D-Glycerate:NAD+ 2-oxidoreductase | H(+) + NADH(2-) + 3-hydroxypyruvate ⇌ D-glycerate + NAD(+) | intracellular | 1.1.1.26, 1.1.1.29, 1.1.1.79, 1.1.1.81 | AMBT_RS21390 [ambt_21845] | -
D-Glycerate:NADP+ 2-oxidoreductase | H(+) + 3-hydroxypyruvate + NADPH ⇌ D-glycerate + NADP(+) | intracellular | 1.1.1.79, 1.1.1.81, 1.1.1.92 | AMBT_RS21390 [ambt_21845] | -
R08558 | H(+) + betaine aldehyde + NADPH ⇌ NADP(+) + choline | intracellular | 1.1.1.-, 1.1.1.1 | betA [ambt_06940] | -
choline:acceptor 1-oxidoreductase | choline + an oxidized electron acceptor ⇌ AH2 + betaine aldehyde | intracellular | 1.1.99.1 | betA [ambt_06940] or MetaCyc_GHV1_1389_MONOMER | -
R08557 | H(+) + NADH(2-) + betaine aldehyde ⇌ NAD(+) + choline | intracellular | 1.1.1.-, 1.1.1.1, 1.1.99.1 | betA [ambt_06940] | -
L-threonine:NAD+ oxidoreductase | 2 H(+) + NADH(2-) + L-2-amino-3-oxobutanoate ⇌ L-threonine zwitterion + NAD(+) | intracellular | 1.1.1.103 | tdh [ambt_18665] or MetaCyc_GHV1_3737_MONOMER | -
dihydrolipoylprotein:NAD+ oxidoreductase | H(+) + NADH(2-) + lipoylprotein ⇌ dihydrolipoylprotein + NAD(+) | intracellular | 1.8.1.4 | lpdA [ambt_02325] | -
S-aminomethyldihydrolipoylprotein:(6S)-tetrahydrofolate aminomethyltransferase (ammonia-forming) | NH4(+) + dihydrolipoylprotein + (6R)-5,10-methylenetetrahydrofolate ⇌ (6S)-5,6,7,8-tetrahydrofolate + S(8)-aminomethyldihydrolipoylprotein | intracellular | 2.1.2.10 | gcvT [ambt_02460] or glyA [ambt_04345] | -
glycine:lipoylprotein oxidoreductase (decarboxylating and acceptor-aminomethylating) | CO(2) + S(8)-aminomethyldihydrolipoylprotein ⇌ glycine + lipoylprotein | intracellular | 1.4.4.2 | gcvP [ambt_02470] | -
L-Serine:glyoxylate aminotransferase | L-serine + glyoxylate ⇌ glycine + 3-hydroxypyruvate | intracellular | 2.6.1.45 | AMBT_RS07780 [ambt_08000] or glyA [ambt_04345] | -
5,10-Methylenetetrahydrofolate:glycine hydroxymethyltransferase | (6R)-5,10-methylenetetrahydrofolate + H2O + glycine ⇌ L-serine + (6S)-5,6,7,8-tetrahydrofolate | intracellular | 2.1.2.1 | glyA [ambt_04345] or gcvT [ambt_02460] or MetaCyc_GHV1_879_MONOMER | -
L-Serine:pyruvate aminotransferase | pyruvate + L-serine ⇌ L-alanine zwitterion + 3-hydroxypyruvate | intracellular | 2.6.1.51 | AMBT_RS07780 [ambt_08000] or MetaCyc_GHV1_1596_MONOMER | -
O-phospho-L-serine phosphohydrolase | H2O + O-phospho-L-serine ⇌ L-serine + phosphate | intracellular | 3.1.3.2, 3.1.3.26, 3.1.3.3, 3.1.3.8 | serB [ambt_04315] or MetaCyc_GHV1_873_MONOMER | -
L-serine ammonia-lyase | NH4(+) + pyruvate ⇌ L-serine | intracellular | 4.2.1.13, 4.3.1.15, 4.3.1.17, 4.3.1.19 | AMBT_RS07710 [ambt_07935] or AMBT_RS00555 [ambt_00535] or ilvA [ambt_21770] or MetaCyc_GHV1_1583_MONOMER | -
CDP-diacylglycerol:L-serine 3-phosphatidyltransferase | H(+) + CMP + 3-sn-phosphatidyl-L-serine ⇌ a CDP-diacylglycerol + L-serine | intracellular | 2.7.8.8 | pssA [ambt_04490] or MetaCyc_GHV1_908_MONOMER | -
L-serine hydro-lyase [adding 1-C-(indol-3-yl)glycerol 3-phosphate; L-tryptophan and glyceraldehyde-3-phosphate-forming] | H2O + D-glyceraldehyde 3-phosphate + L-tryptophan zwitterion ⇌ L-serine + (1S,2R)-1-C-(indol-3-yl)glycerol 3-phosphate(2-) | intracellular | 4.2.1.20 | trpB [ambt_11665] or trpA [ambt_11670] or MetaCyc_GHV1_2339_MONOMER | -
L-serine hydro-lyase (adding homocysteine; L-cystathionine-forming) | H2O + L-cystathionine dizwitterion ⇌ homocysteine zwitterion + L-serine | intracellular | 4.2.1.22 | MetaCyc_GHV1_1799_MONOMER or MetaCyc_GHV1_3852_MONOMER | -
Acetyl-CoA:glycine C-acetyltransferase | H(+) + CoA + L-2-amino-3-oxobutanoate ⇌ acetyl-CoA(4-) + glycine | intracellular | 2.3.1.29, 2.3.1.37 | kbl [ambt_18670] or MetaCyc_GHV1_3738_MONOMER | -
Glycine:2-oxoglutarate aminotransferase | 2-oxoglutarate + glycine ⇌ glyoxylate + L-glutamate | intracellular | 2.6.1.4, 2.6.1.44 | AMBT_RS07780 [ambt_08000] | -
3-Phosphoserine:2-oxoglutarate aminotransferase | 2-oxoglutarate + O-phospho-L-serine ⇌ 3-phospho-hydroxypyruvate + L-glutamate | intracellular | 2.6.1.52 | serC [ambt_08525] or MetaCyc_GHV1_1707_MONOMER | -
Glycine:ferricytochrome-c oxidoreductase (deaminating) | H2O + 2 ferricytochrome c + glycine ⇌ 2 H(+) + NH4(+) + 2 ferrocytochrome c + glyoxylate | intracellular | 1.4.2.1 | AMBT_RS07780 [ambt_08000] | -
glycine:oxygen oxidoreductase (deaminating) | H2O + glycine + dioxygen ⇌ NH4(+) + hydrogen peroxide + glyoxylate | intracellular | 1.4.3.19, 1.4.3.3 | AMBT_RS07780 [ambt_08000] | -
L-threonine ammonia-lyase (2-oxobutanoate-forming) | NH4(+) + 2-oxobutanoate ⇌ L-threonine zwitterion | intracellular | 4.3.1.19 | AMBT_RS00555 [ambt_00535] or ilvA [ambt_21770] or MetaCyc_GHV1_1583_MONOMER or MetaCyc_GHV1_4359_MONOMER or MetaCyc_GHV1_115_MONOMER | -
O-phospho-L-homoserine phosphate-lyase (adding water;L-threonine-forming) | O-phosphonato-L-homoserine(2-) + H2O ⇌ L-threonine zwitterion + phosphate | intracellular | 4.2.3.1, 4.2.99.2 | thrC [ambt_01960] or MetaCyc_GHV1_401_MONOMER | -
L-cystathionine cysteine-lyase (deaminating; 2-oxobutanoate-forming) | H2O + L-cystathionine dizwitterion ⇌ NH4(+) + 2-oxobutanoate + L-cysteine zwitterion | intracellular | 4.4.1.1 | MetaCyc_GHV1_1799_MONOMER | -
aminoacetone:oxygen oxidoreductase(deaminating) | NH4(+) + hydrogen peroxide + methylglyoxal ⇌ ammonioacetone + H2O + dioxygen | intracellular | 1.4.3.21, 1.4.3.4 | - | -